Organism: Marchantia polymorpha
Source: MapMan bin assignment (PLAZA 5.0)

Thymidine kinase (1):
Mapoly0007s0053

Multisubstrate deoxyribonucleoside kinase (2):
Mapoly0028s0143, Mapoly0080s0005

Thymidylate kinase (1):
Mapoly0001s0438

Nucleoside diphosphate kinase (3):
Mapoly0014s0104 Mapoly0133s0011 Mapoly0179s0026

MapMan bin: Nucleotide metabolism > deoxynucleotides > salvage pathway
Identifier: 6.3.2
Parent bin: Nucleotide metabolism > deoxynucleotides
Child terms with annotated genes: Nucleotide metabolism > deoxynucleotides > salvage pathway > thymidine kinase (TK1) (1); Nucleotide metabolism > deoxynucleotides > salvage pathway > multisubstrate deoxyribonucleoside kinase (TK2) (2); Nucleotide metabolism > deoxynucleotides > salvage pathway > thymidylate kinase (1); Nucleotide metabolism > deoxynucleotides > salvage pathway > nucleoside diphosphate kinase (3)
